One subsystem of Gut microbiome atlas model msp_1026, a genome-scale metabolic model of unclassified Alistipes (metagenomic species pangenome msp_1026): 3 reactions.
The model file names no subsystems; reactions are grouped by the subsystem or pathway that their identifiers have in BiGG, VMH, KEGG or MetaCyc, so a group may be only a fragment of its pathway.

1. rxn07679, EC 4.2.1.17, 4.2.1.74
   H2O + trans-2-Enoyl-OPC8-CoA -> 3-Hydroxy-OPC8-CoA  (cytosol)

2. rxn07683, EC 4.2.1.17, 4.2.1.74
   H2O + trans-2-Enoyl-OPC6-CoA -> 3-Hydroxy-OPC6-CoA  (cytosol)

3. rxn07687, EC 4.2.1.17, 4.2.1.74
   H2O + trans-2-Enoyl-OPC4-CoA -> 3-Hydroxy-OPC4-CoA  (cytosol)

Subsystem: alpha-Linolenic acid metabolism